A KEGG organism pathway
Organism: Nasonia vitripennis (jewel wasp) (Eukaryotes > Animals > Insects > Hymenoptera)
Derived from the reference map by orthology, which does not show that the pathway is active here.

[Reaction sequence 1]
1. Propanoyl-CoA <=> Propenoyl-CoA. Electron-transferring flavoprotein + Propanoyl-CoA <=> Reduced electron-transferring flavoprotein + Propenoyl-CoA (R04432, EC 1.3.8.1). Catalysed by butyryl-CoA dehydrogenase: Arc42 (100123507). Alternatively: Propanoyl-CoA + Oxygen <=> Propenoyl-CoA + Hydrogen peroxide (R12356, EC 1.3.3.6). Catalysed by acyl-CoA oxidase: ACOX1 (100115159), 100119298, Acox3 (100122596).
2. Propenoyl-CoA <=> 3-Hydroxypropionyl-CoA. 3-Hydroxypropionyl-CoA <=> Propenoyl-CoA + H2O (R03045, EC 4.2.1.17). Catalysed by enoyl-CoA hydratase: Echs1 (100121569); enoyl-CoA hydratase / long-chain 3-hydroxyacyl-CoA dehydrogenase: Mtpalpha (100121740).
3. 3-Hydroxypropionyl-CoA => 3-Hydroxypropanoate. 3-Hydroxypropanoate + CoA <=> 3-Hydroxypropionyl-CoA + H2O (R03158, EC 3.1.2.4). Catalysed by 3-hydroxyisobutyryl-CoA hydrolase: Hibch (100121990).
4. 3-Hydroxypropanoate <=> 3-Oxopropanoate. 3-Hydroxypropanoate + NAD+ <=> 3-Oxopropanoate + NADH + H+ (R01608, EC 1.1.1.59). Catalysed by 3-hydroxyisobutyrate/3-hydroxypropionate dehydrogenase: 100119485.
5. 3-Oxopropanoate => Acetyl-CoA. 3-Oxopropanoate + CoA + NAD+ <=> Acetyl-CoA + CO2 + NADH + H+ (R00705, EC 1.2.1.18, 1.2.1.27). Catalysed by malonate-semialdehyde dehydrogenase (acetylating) / methylmalonate-semialdehyde dehydrogenase: 100114161. Alternatively: 3-Oxopropanoate + CoA + NADP+ <=> Acetyl-CoA + CO2 + NADPH + H+ (R00706, EC 1.2.1.18). Catalysed by malonate-semialdehyde dehydrogenase (acetylating) / methylmalonate-semialdehyde dehydrogenase: 100114161.

[Further reactions]
- Propanoyl-CoA <=> Propionyladenylate. Propionyladenylate + CoA <=> AMP + Propanoyl-CoA (R00926, EC 6.2.1.1, 6.2.1.17). Catalysed by acetyl-CoA synthetase: AcCoAS (100114726); propionyl-CoA synthetase: 100116884.
- Propionyladenylate <=> Propanoate. ATP + Propanoate <=> Diphosphate + Propionyladenylate (R01354, EC 6.2.1.1, 6.2.1.17). Catalysed by acetyl-CoA synthetase: AcCoAS; propionyl-CoA synthetase: 100116884.
- Thiamin diphosphate + 2-Oxobutanoate => 2-(alpha-Hydroxypropyl)thiamine diphosphate. 2-Oxobutanoate + Thiamin diphosphate <=> 2-(alpha-Hydroxypropyl)thiamine diphosphate + CO2 (R10996, EC 1.2.4.4). Catalysed by 2-oxoisovalerate dehydrogenase E1 component subunit alpha: 100116926, 100123532; 2-oxoisovalerate dehydrogenase E1 component subunit beta: BckdhB (100119698).
- 2-(alpha-Hydroxypropyl)thiamine diphosphate + Enzyme N6-(lipoyl)lysine <=> Enzyme N6-(S-propyldihydrolipoyl)lysine + Thiamin diphosphate (R10997, EC 1.2.4.4). Catalysed by 2-oxoisovalerate dehydrogenase E1 component subunit alpha: 100116926, 100123532; 2-oxoisovalerate dehydrogenase E1 component subunit beta: BckdhB.
- Enzyme N6-(S-propyldihydrolipoyl)lysine => Enzyme N6-(dihydrolipoyl)lysine + Propanoyl-CoA. Propanoyl-CoA + Enzyme N6-(dihydrolipoyl)lysine <=> CoA + Enzyme N6-(S-propyldihydrolipoyl)lysine (R10998, EC 2.3.1.168). Catalysed by 2-oxoisovalerate dehydrogenase E2 component (dihydrolipoyl transacylase): Dbct (100122501).
- Enzyme N6-(dihydrolipoyl)lysine => Enzyme N6-(lipoyl)lysine. Enzyme N6-(dihydrolipoyl)lysine + NAD+ <=> Enzyme N6-(lipoyl)lysine + NADH + H+ (R07618, EC 1.8.1.4). Catalysed by dihydrolipoyl dehydrogenase: 100118709.
- beta-Alanine <=> 3-Oxopropanoate. beta-Alanine + 2-Oxoglutarate <=> 3-Oxopropanoate + L-Glutamate (R00908, EC 2.6.1.19). Catalysed by 4-aminobutyrate aminotransferase / (S)-3-amino-2-methylpropionate transaminase: Gabat (100121289).
- Acetyl-CoA => Malonyl-CoA. ATP + Acetyl-CoA + HCO3- <=> ADP + Orthophosphate + Malonyl-CoA (R00742, EC 6.4.1.2). Catalysed by acetyl-CoA carboxylase / biotin carboxylase 1: ACC (100123347).
- Malonyl-CoA => Acetyl-CoA. Malonyl-CoA <=> Acetyl-CoA + CO2 (R00233, EC 4.1.1.9). Catalysed by malonyl-CoA decarboxylase: 100120093.
- (S)-Methylmalonate semialdehyde => Propanoyl-CoA. (S)-Methylmalonate semialdehyde + CoA + NAD+ <=> Propanoyl-CoA + CO2 + NADH + H+ (R00935, EC 1.2.1.27). Catalysed by malonate-semialdehyde dehydrogenase (acetylating) / methylmalonate-semialdehyde dehydrogenase: 100114161.
- Succinate <=> Succinyl-CoA. GTP + Succinate + CoA <=> GDP + Orthophosphate + Succinyl-CoA (R00432, EC 6.2.1.4). Catalysed by succinyl-CoA synthetase alpha subunit: Scsalpha1 (103317914); succinyl-CoA synthetase beta subunit: ScsbetaA (100122362), ScsbetaG (100123453).
- 2-Hydroxybutanoic acid <=> 2-Oxobutanoate. 2-Hydroxybutanoic acid + NAD+ <=> 2-Oxobutanoate + NADH + H+ (R01000, EC 1.1.1.27). Catalysed by L-lactate dehydrogenase: 100118743, 100119707, 100119732.

Name of this pathway: Propanoate metabolism - Nasonia vitripennis (jewel wasp)
KEGG pathway nvi00640
Class: Metabolism > Carbohydrate metabolism

[Modules complete in this genome]
- Malonate semialdehyde pathway, propanoyl-CoA => acetyl-CoA (M00013)
